Pathway: Selenocompound metabolism - Geobacter sulfurreducens PCA
KEGG pathway gsu00450
Organism: Geobacter sulfurreducens PCA (Prokaryotes > Bacteria > Thermodesulfobacteriota > Geobacter)
Genes are placed on KEGG's reference pathway by orthology. The organism may not use every step.
Class: Metabolism > Metabolism of other amino acids

Reactions
- Hydrogen selenide => Selenophosphoric acid. ATP + Hydrogen selenide + H2O <=> AMP + Selenophosphoric acid + Orthophosphate (R03595, EC 2.7.9.3). Catalysed by selenide, water dikinase: selD (GSU0607).
- L-Seryl-tRNA(Sec) + Selenophosphoric acid => L-Selenocysteinyl-tRNA(Sec). L-Seryl-tRNA(Sec) + Selenophosphoric acid <=> L-Selenocysteinyl-tRNA(Sec) + Orthophosphate (R08219, EC 2.9.1.1). Catalysed by L-seryl-tRNA(Ser) seleniumtransferase: selA (GSU3369).
- Selenate => Adenylyl selenate. ATP + Selenate <=> Diphosphate + Adenylyl selenate (R04929, EC 2.7.7.4). Catalysed by sulfate adenylyltransferase subunit 1: cysN (GSU1718); sulfate adenylyltransferase subunit 2: cysD (GSU1717).
- L-Selenocystathionine => Selenohomocysteine. L-Selenocystathionine + H2O <=> Selenohomocysteine + Ammonia + Pyruvate (R04941, EC 4.4.1.13). Catalysed by cysteine-S-conjugate beta-lyase: metC-1 (GSU0944), metC-2 (GSU0945).
- Selenohomocysteine => L-Selenomethionine. Selenohomocysteine + 5-Methyltetrahydropteroyltri-L-glutamate <=> L-Selenomethionine + Tetrahydropteroyltri-L-glutamate (R09365, EC 2.1.1.13). Catalysed by 5-methyltetrahydrofolate--homocysteine methyltransferase: metH (GSU2921); methionine synthase / methylenetetrahydrofolate reductase (NADH): metF-2 (GSU2974).
- L-Selenomethionine => Selenomethionyl-tRNA(Met). ATP + L-Selenomethionine + tRNA(Met) <=> AMP + Diphosphate + Selenomethionyl-tRNA(Met) (R04773, EC 6.1.1.10). Catalysed by methionyl-tRNA synthetase: metG (GSU2232).
- Selenite => Hydrogen selenide. Hydrogen selenide + 3 NADP+ + 3 H2O <=> Selenite + 3 NADPH + 5 H+ (R03596, EC 1.8.1.9). Catalysed by thioredoxin reductase (NADPH): trxB (GSU0488).
- Methylselenic acid => Methaneselenol. 2 NADPH + 2 H+ + Methylselenic acid <=> 2 NADP+ + 2 H2O + Methaneselenol (R09372, EC 1.8.1.9). Catalysed by thioredoxin reductase (NADPH): trxB.
